Organism: Perca flavescens. Proteins placed by automatic annotation (unreviewed entries).

Sub-pathway: dUMP from dCTP (dUTP route)
Step 2 of 2: dUTP diphosphatase (EC 3.6.1.23). Genes: EPR50_G00002500 (A0A484DN36)
  dUTP + H2O = dUMP + diphosphate + H(+) [RHEA:10248]

Pathway: dUMP biosynthesis (pyrimidine metabolism) in Perca flavescens.
